One subsystem of 2763658.3 (emmamglass/ProbioticsAndWomensHealth), a genome-scale metabolic model of Ligaoa zhengdingensis: 17 reactions and 18 genes.
The model file names no subsystems; reactions are grouped by the subsystem or pathway that their identifiers have in BiGG, VMH, KEGG or MetaCyc, so a group may be only a fragment of its pathway.
Gene identifiers with a prefix, such as vei:Veis_0353, appear to be sequence matches in KEGG and can belong to other species.

reaction | equation | compartment | EC | gene rule | PMID
4-Guanidinobutanamide amidohydrolase | 4-Guanidinobutanamide + H2O → 4-Guanidinobutanoate + NH3 | cytosol | 3.5.1.4 | vei:Veis_0353 or lagg:B0E33_10030 | -
Urea-1-carboxylate amidohydrolase | Allophanate + H2O + 3 H+ → 2 CO2 + 2 NH3 | cytosol | 3.5.1.54 | ndp:E2C04_14660 | -
ARGDC | L-Arginine + H+ ⇌ Agmatine + CO2 | cytosol | 4.1.1.19 | capr:EQM14_15230 | -
2-N-acetyl-L-ornithine:2-oxoglutarate 5-aminotransferase | N-Acetylornithine + 2-Oxoglutarate ⇌ 2-Acetamido-5-oxopentanoate + L-Glutamate | cytosol | 2.6.1.11 | fcl:A4G17_01005 | -
Amino-Acid N-Acetyltransferase | Acetyl-CoA + L-Glutamate → N-Acetyl-L-glutamate + CoA + H+ | cytosol | 2.3.1.1 | brz:CFK38_09455 or vbc:C5Q97_11410 or erb:A4V01_14595 | -
ACETYLGLUTKIN-RXN | ATP + N-Acetyl-L-glutamate ⇌ ADP + n-acetylglutamyl-phosphate | cytosol | 2.7.2.8 | ccel:CCDG5_1711 | -
N-Acetyl-G-Glutamyl-Phosphate Reductase, Irreversible, Mitochondrial | n-acetylglutamyl-phosphate + NADPH + H+ ⇌ NADP + Phosphate + 2-Acetamido-5-oxopentanoate | cytosol | 1.2.1.38 | ruk:A4V00_00550 | -
2-N-acetyl-L-ornithine:L-glutamate N-acetyltransferase | L-Glutamate + N-Acetylornithine ⇌ Ornithine + N-Acetyl-L-glutamate | cytosol | 2.3.1.35 | erb:A4V01_14595 | -
Carbamoyl-phosphate:L-ornithine carbamoyltransferase | Ornithine + Carbamoylphosphate → Phosphate + H+ + Citrulline | cytosol | 2.1.3.3 | rgn:RGna_12855 or rus:RBI_I01777 | -
ATP-L-glutamate 5-phosphotransferase | ATP + L-Glutamate ⇌ ADP + L-Glutamyl 5-phosphate | cytosol | 2.7.2.11 | ral:Rumal_2954 or msj:MSSAC_2285 | -
Glutamate-5-Semialdehyde Dehydrogenase, Glyoxysome | L-Glutamyl 5-phosphate + NADPH + H+ → L-Glutamate5-semialdehyde + NADP + Phosphate | cytosol | 1.2.1.41 | eha:Ethha_0138 | -
Creatinine iminohydrolase | Creatinine + H2O + H+ ⇌ N-Methylhydantoin + NH3 | cytosol | 3.5.4.1, 3.5.4.21 | loki:Lokiarch_40350 | -
1-pyrroline-5-carboxylate reductase | L-Proline + NADP ⇌ 1-Pyrroline-5-carboxylate + NADPH + 2 H+ | cytosol | 1.5.1.2 | cbol:CGC65_25415 | -
1-pyrroline-5-carboxylate reductase | NAD + L-Proline ⇌ NADH + 2 H+ + 1-Pyrroline-5-carboxylate | cytosol | 1.5.1.2 | cbol:CGC65_25415 | -
HPROa | trans-4-Hydroxy-L-proline + NAD ⇌ 3-Hydroxy-L-1-pyrroline-5-carboxylate + NADH + 2 H+ | cytosol | 1.5.1.2 | cbol:CGC65_25415 | -
L-hydroxyproline dehydrogenase (NADP) | NADP + trans-4-Hydroxy-L-proline ⇌ NADPH + 2 H+ + 3-Hydroxy-L-1-pyrroline-5-carboxylate | cytosol | 1.5.1.2 | cbol:CGC65_25415 | -
rxn05124 | gamma-L-Glutamylputrescine + H2O + O2 → gamma-glutamyl-gamma-butyraldehyde + NH3 + H2O2 | cytosol | 1.4.3.-, 1.4.3.M3 | btt:HD73_0482 | -

Subsystem: Arginine and proline metabolism